Organism: Desulfococcus multivorans DSM 2059. Proteins placed by automatic annotation (unreviewed entries).

Sub-pathway: 4-methyl-5-(2-phosphoethyl)-thiazole from 5-(2-hydroxyethyl)-4-methylthiazole
Step 1 of 1: hydroxyethylthiazole kinase (EC 2.7.1.50). Genes: thiM (dsmv_2511, S7V4V9)
  5-(2-hydroxyethyl)-4-methylthiazole + ATP = 4-methyl-5-(2-phosphooxyethyl)-thiazole + ADP + H(+) [RHEA:24212]

Sub-pathway: thiamine phosphate from 4-amino-2-methyl-5-diphosphomethylpyrimidine and 4-methyl-5-(2-phosphoethyl)-thiazole
Step 1 of 1: thiamine phosphate synthase (EC 2.5.1.3). Genes: thiE (dsmv_0431, S7TPY3)
  2-[(2R,5Z)-2-carboxy-4-methylthiazol-5(2H)-ylidene]ethyl phosphate + 4-amino-2-methyl-5-(diphosphooxymethyl)pyrimidine + 2 H(+) = thiamine phosphate + CO2 + diphosphate [RHEA:47844]
  4-methyl-5-(2-phosphooxyethyl)-thiazole + 4-amino-2-methyl-5-(diphosphooxymethyl)pyrimidine + H(+) = thiamine phosphate + diphosphate [RHEA:22328]
  2-(2-carboxy-4-methylthiazol-5-yl)ethyl phosphate + 4-amino-2-methyl-5-(diphosphooxymethyl)pyrimidine + 2 H(+) = thiamine phosphate + CO2 + diphosphate [RHEA:47848]

Sub-pathway: thiamine diphosphate from thiamine phosphate
Step 1 of 1: thiamine-phosphate kinase (EC 2.7.4.16). Genes: thiL (dsmv_2512, S7UZN2)
  thiamine phosphate + ATP = thiamine diphosphate + ADP [RHEA:15913]

Not placed at a step:
Member: phosphomethylpyrimidine synthase (EC 4.1.99.17). Genes: thiC (dsmv_2496, S7V5N3)
  5-amino-1-(5-phospho-beta-D-ribosyl)imidazole + S-adenosyl-L-methionine = 4-amino-2-methyl-5-(phosphooxymethyl)pyrimidine + CO + 5'-deoxyadenosine + formate + L-methionine + 3 H(+) [RHEA:24840]
Other members. Genes: dsmv_1757 (S7TZ66)

Pathway: thiamine diphosphate biosynthesis (cofactor biosynthesis) in Desulfococcus multivorans DSM 2059.
